RNA biosynthesis > transcriptional regulation > C2C2 transcription factor superfamily > transcription factor (BBX-CO)
Arabidopsis thaliana, MapMan bin assignment (MapMan store resource 532)

Identifier: 15.5.1.2
Parent bin: RNA biosynthesis > transcriptional regulation > C2C2 transcription factor superfamily

Genes assigned to this bin (22):
- AT1G07050 (CCT motif family protein)
- AT2G47890 (B-box type zinc finger protein with CCT domain-containing protein)
- AT5G14370 (CCT motif family protein)
- BBX10 (B-box type zinc finger protein with CCT domain-containing protein)
- BBX12 (B-box type zinc finger protein with CCT domain-containing protein)
- BBX13 (B-box type zinc finger protein with CCT domain-containing protein)
- BBX14 (B-box type zinc finger protein with CCT domain-containing protein)
- BBX15 (B-box type zinc finger protein with CCT domain-containing protein)
- BBX16 (B-box type zinc finger protein with CCT domain-containing protein)
- BBX17 (B-box type zinc finger protein with CCT domain-containing protein)
- BBX27 (B-box zinc finger family protein)
- BBX8 (B-box type zinc finger protein with CCT domain-containing protein)
- BBX9 (B-box type zinc finger protein with CCT domain-containing protein)
- CIA2 (chloroplast import apparatus 2)
- CIL (CCT motif family protein)
- CO (B-box type zinc finger protein with CCT domain-containing protein)
- COL1 (CONSTANS-like 1)
- COL2 (CONSTANS-like 2)
- COL3 (CONSTANS-like 3)
- COL4 (zinc finger CONSTANS-like protein)
- COL5 (CONSTANS-like 5)
- COL9 (CONSTANS-like 9)
